# Novobiocin biosynthesis - Corynebacterium qintianiae
KEGG pathway cqn00401
Organism: Corynebacterium qintianiae (Prokaryotes > Bacteria > Actinomycetota > Corynebacterium)
Genes are placed on KEGG's reference pathway by orthology. The organism may not use every step.
Class: Metabolism > Biosynthesis of other secondary metabolites

[Reactions]
  L-Tyrosine <=> 3-(4-Hydroxyphenyl)pyruvate. L-Tyrosine + 2-Oxoglutarate <=> 3-(4-Hydroxyphenyl)pyruvate + L-Glutamate (R00734, EC 2.6.1.9). Catalysed by histidinol-phosphate aminotransferase: G7Y29_07080, G7Y29_00500.
  Prephenate => 3-(4-Hydroxyphenyl)pyruvate. Prephenate + NAD+ <=> 3-(4-Hydroxyphenyl)pyruvate + CO2 + NADH + H+ (R01728, EC 1.3.1.12). Catalysed by prephenate dehydrogenase: G7Y29_00530.
